4 hydroxyphenylacetate catabolism in Caldicellulosiruptor saccharolyticus DSM 8903
Subsystem of EMBL GEMs Caldicellulosiruptor saccharolyticus DSM 8903, a genome-scale metabolic model of Caldicellulosiruptor saccharolyticus DSM 8903. It holds 5 reactions and 2 genes.
The model file names no subsystems; reactions are grouped by the subsystem or pathway that their identifiers have in BiGG, VMH, KEGG or MetaCyc, so a group may be only a fragment of its pathway.

1. 4 hydroxyphenylacetate 3 monooxygenase nadh (HPA3MO), EC 1.14.14.9
   H+ + NADH + O2 + 4-Hydroxyphenylacetate -> H2O + NAD+ + 3-4-Dihydroxyphenylacetate  (cytosol)
   Genes: WP_011915869.1

2. 3 4 dihydroxyphenylacetate 2 3 dioxygenase (DHPDO), EC 1.13.11.15
   O2 + 3-4-Dihydroxyphenylacetate -> H+ + 2-Hydroxy-5-carboxymethylmuconate-Semialdehyde  (cytosol)

3. 5 carboxy 2 oxohept 3 enedioate decarboxylation (OPTCCL)
   H+ + 5-Carboxy-2-oxohept-3-enedioate -> CO2 + 2-Hydroxyhepta-2-4-dienedioate  (cytosol)
   Genes: WP_011916527.1

4. 2hh24dd hydratase (2HH24DDH)
   H2O + 2-Hydroxyhepta-2-4-dienedioate -> 4-Hydroxy-2-ketopimelate  (cytosol)

5. 4h2kpi Lyase (4H2KPILY), EC 4.1.2.52
   4-Hydroxy-2-ketopimelate -> Pyruvate + Succinic semialdehyde  (cytosol)

Genes: WP_011915869.1, WP_011916527.1